A KEGG organism pathway
Organism: Streptomyces niveus (Prokaryotes > Bacteria > Actinomycetota > Streptomyces)
Derived from the reference map by orthology, which does not show that the pathway is active here.

Interactions and regulation (reference wiring, genes placed by orthology):
Key: -> activation, -| inhibition, => induced expression, =| repressed expression, --- binding, -+- dissociation, ..> indirect effect, -/- lost interaction, ... state change.
BBN63_09315 [iscS]/BBN63_25825 [iscS] -> BBN63_07605 [TST]/BBN63_18540 [TST]
BBN63_18525 [moaD]/BBN63_19000 [moaD]/BBN63_22255 [moaD] --- BBN63_10855 [moeZR]
BBN63_18525 [moaD]/BBN63_19000 [moaD]/BBN63_22255 [moaD] -> BBN63_10740 [MOCS2B]
BBN63_09315 [iscS]/BBN63_25825 [iscS] -> BBN63_10855 [moeZR]

Genes:
BBN63_09315: cysteine desulfurase NifS [K04487; EC 2.8.1.7]
BBN63_25825: cysteine desulfurase [K04487; EC 2.8.1.7]
BBN63_07605: sulfurtransferase [K01011; EC 2.8.1.1, 2.8.1.2]
BBN63_18540: sulfurtransferase [K01011; EC 2.8.1.1, 2.8.1.2]
BBN63_09305: tRNA 2-thiouridine(34) synthase MnmA [K00566; EC 2.8.1.13]
BBN63_10740: molybdopterin biosynthesis protein MoeE [K03635; EC 2.8.1.12]
BBN63_27395: cyclic pyranopterin phosphate synthase [K03639; EC 4.1.99.22]
BBN63_18525: molybdopterin synthase sulfur carrier subunit [K03636]
BBN63_19000: molybdopterin synthase sulfur carrier subunit [K03636]
BBN63_22255: molybdopterin synthase sulfur carrier subunit [K03636]
BBN63_10855: adenylyltransferase/sulfurtransferase MoeZ [K21147; EC 2.7.7.80, 2.7.7.-, 2.8.1.11, 2.8.1.-]
BBN63_20320: molybdenum cofactor biosynthesis protein

This pathway is Sulfur relay system - Streptomyces niveus.
KEGG pathway snw04122
Class: Genetic Information Processing > Folding, sorting and degradation
